External stimuli response > temperature > sensing and signalling > temperature sensor protein (PHY-B)
Brassica napus, MapMan bin assignment (PLAZA 5.0)

Identifier: 26.4.1.2
Parent bin: External stimuli response > temperature > sensing and signalling

Genes assigned to this bin (2):
- C03p48570
- A05p32680
